S-adenosylmethioninamine biosynthesis in Mycetomoellerius zeteki

Class: Amine and polyamine biosynthesis. Proteins placed by automatic annotation (unreviewed entries).

Sub-pathway: S-adenosylmethioninamine from S-adenosyl-L-methionine
Step 1 of 1: adenosylmethionine decarboxylase (EC 4.1.1.50). Genes: ALC60_11260 (A0A151WPQ1)
  S-adenosyl-L-methionine + H(+) = S-adenosyl 3-(methylsulfanyl)propylamine + CO2 [RHEA:15981]
